Tetrahydrofolate interconversion in Methanocalculus chunghsingensis

Class: One-carbon metabolism. Proteins placed by automatic annotation (unreviewed entries).

Member: glycine hydroxymethyltransferase (EC 2.1.2.1). Genes: glyA (RJ53_04640, A0A8J7W9F7)
  (6R)-5,10-methylene-5,6,7,8-tetrahydrofolate + glycine + H2O = (6S)-5,6,7,8-tetrahydrofolate + L-serine [RHEA:15481]
Member: methylenetetrahydrofolate dehydrogenase (NADP(+)) (EC 1.5.1.5); methenyltetrahydrofolate cyclohydrolase (EC 3.5.4.9). Genes: folD (RJ53_04635, A0A8J7W5T1)
  (6R)-5,10-methylene-5,6,7,8-tetrahydrofolate + NADP(+) = (6R)-5,10-methenyltetrahydrofolate + NADPH [RHEA:22812]
  (6R)-5,10-methenyltetrahydrofolate + H2O = (6R)-10-formyltetrahydrofolate + H(+) [RHEA:23700]
